GMP biosynthesis via salvage pathway in Allosediminivita pacifica

Class: Purine metabolism. Proteins placed by automatic annotation (unreviewed entries).

Sub-pathway: GMP from guanine
Step 1 of 1: hypoxanthine phosphoribosyltransferase (EC 2.4.2.8); xanthine phosphoribosyltransferase (EC 2.4.2.22). Genes: gpt (C8N44_12269, A0A2T6ANK3)
  GMP + diphosphate = guanine + 5-phospho-alpha-D-ribose 1-diphosphate [RHEA:25424]
  IMP + diphosphate = hypoxanthine + 5-phospho-alpha-D-ribose 1-diphosphate [RHEA:17973]
  XMP + diphosphate = xanthine + 5-phospho-alpha-D-ribose 1-diphosphate [RHEA:10800]
